# Solute transport > carrier-mediated transport > CPA superfamily > CPA-1 family > proton:cation antiporter (NHX)

Organism: Schrenkiella parvula
Source: MapMan bin assignment (PLAZA 5.0)

Genes assigned to this bin (6):
Sp1g41910, Sp2g20430, Sp3g03860, Sp3g05280, Sp5g34680, Sp6g17350

Identifier: 24.2.8.1.1
Parent bin: Solute transport > carrier-mediated transport > CPA superfamily > CPA-1 family
